Organism: Arabidopsis thaliana
Source: MapMan bin assignment (PLAZA 5.0)

Genes assigned to this bin (1):
- AT3G18860 (transducin family protein / WD-40 repeat family protein)

MapMan bin: Protein homeostasis > ubiquitin-proteasome system > membrane-associated protein degradation > ER-associated protein degradation (ERAD) > substrate processing > ubiquitin-binding adaptor (UFD3)
Identifier: 19.2.4.2.3.2
Parent bin: Protein homeostasis > ubiquitin-proteasome system > membrane-associated protein degradation > ER-associated protein degradation (ERAD) > substrate processing
